A KEGG organism pathway
Organism: Dipodomys ordii (Ord's kangaroo rat) (Eukaryotes > Animals > Mammals > Rodents)
Derived from the reference map by orthology, which does not show that the pathway is active here.

Interactions and regulation (reference wiring, genes placed by orthology):
L-Glutamate activates Grm2/Grm3.
Grm2/Grm3 activates Gnai1/Gnai2/Gnai3.
Gnai1/Gnai2/Gnai3 inhibits Adcy5.
Adcy5 activates 3',5'-Cyclic AMP.
3',5'-Cyclic AMP activates Prkacb/Prkaca.
Dopamine activates Drd1 and Drd2.
Drd2 activates Gnai1/Gnai2/Gnai3.
Drd1 activates Gnas/105991667 [GNAS].
Gnas/105991667 [GNAS] activates Adcy5.
Cocaine (USP) inhibits Slc6a3.
Prkacb/Prkaca activates Creb1 group (Creb1, Atf2, Atf4, Creb3l4, Creb3l2, Creb3l3, Creb3, Creb3l1, Creb5, Atf6b).
Creb1 group induces expression of Pdyn and Bdnf.
Gpsm1 inhibits Gnai1/Gnai2/Gnai3.
Rgs9 inhibits Gnai1/Gnai2/Gnai3.
Grin1 group (Grin1, Grin2a, Grin2b, Grin2c, Grin3a, Grin3b) binds Dlg4.
Cdk5r1 binds Cdk5.
Cdk5 activates Dlg4 and Ppp1r1b by phosphorylation.
Ppp1r1b inhibits Prkacb/Prkaca.
Fosb induces expression of Gria2, Nfkb1/Rela and Cdk5.

Genes:
Maoa (105996673): amine oxidase [flavin-containing] A [K00274; EC 1.4.3.4]
Maob (105996676): amine oxidase [flavin-containing] B [K00274; EC 1.4.3.4]
Th (105989150): tyrosine 3-monooxygenase isoform X1 [K00501; EC 1.14.16.2]
Ddc (105991775): aromatic-L-amino-acid decarboxylase [K01593; EC 4.1.1.28, 4.1.1.105]
Cdk5 (105993852): cyclin-dependent-like kinase 5 isoform X1 [K02090; EC 2.7.11.22]
Nfkb1 (105991225): nuclear factor NF-kappa-B p105 subunit [K02580]
Drd1 (105985495): dopamine receptor D1 [K04144]
Drd2 (105980716): dopamine receptor D2 [K04145]
Prkacb (105987133): cAMP-dependent protein kinase catalytic subunit beta isoform X1 [K04345; EC 2.7.11.11]
Prkaca (105999274): cAMP-dependent protein kinase catalytic subunit alpha [K04345; EC 2.7.11.11]
Bdnf (105988089): brain-derived neurotrophic factor isoform X1 [K04355]
Atf4 (105992070): cyclic AMP-dependent transcription factor ATF-4 [K04374]
Atf2 (105995552): cyclic AMP-dependent transcription factor ATF-2 isoform X1 [K04450]
Grm2 (105994550): metabotropic glutamate receptor 2 [K04605]
Grm3 (105992929): metabotropic glutamate receptor 3 [K04606]
Gnai1 (105992957): guanine nucleotide-binding protein G(i) subunit alpha [K04630]
Gnai2 (105994573): guanine nucleotide-binding protein G(i) subunit alpha [K04630]
Gnai3 (105997470): guanine nucleotide-binding protein G(i) subunit alpha [K04630]
Gnas (105991666): guanine nucleotide-binding protein G(s) subunit alpha isoform X1 [K04632]
105991667: neuroendocrine secretory protein 55-like [K04632]
Rela (105989242): transcription factor p65 isoform X1 [K04735]
Slc6a3 (105983816): solute carrier family 6 (neurotransmitter transporter, dopamine) member 3 [K05036]
Gria2 (105995906): glutamate receptor 2 [K05198]
Grin1 (105995571): glutamate receptor ionotropic, NMDA 1 [K05208]
Grin2a (105982031): glutamate receptor ionotropic, NMDA 2A [K05209]
Grin2b (105992259): glutamate receptor ionotropic, NMDA 2B [K05210]
Grin2c (106001451): glutamate receptor ionotropic, NMDA 2C [K05211]
Grin3a (105990786): glutamate receptor ionotropic, NMDA 3A [K05213]
Grin3b (105990321): glutamate receptor ionotropic, NMDA 3B [K05214]
Creb1 (105980592): cyclic AMP-responsive element-binding protein 1 isoform X1 [K05870]
Adcy5 (105987907): adenylate cyclase type 5 [K08045; EC 4.6.1.1]
Slc18a2 (105986707): MFS transporter, DHA1 family, solute carrier family 18 (vesicular amine transporter), member A1/2 [K08155]
Slc18a1 (105992356): MFS transporter, DHA1 family, solute carrier family 18 (vesicular amine transporter), member A1/2 [K08155]
Fosb (105998055): protein fosB isoform X1 [K09029]
Creb5 (105991729): cyclic AMP-responsive element-binding protein 5 isoform X1 [K09047]
Creb3l4 (105984920): cyclic AMP-responsive element-binding protein 3-like protein 4 [K09048]
Creb3l2 (105989574): cyclic AMP-responsive element-binding protein 3-like protein 2 [K09048]
Creb3l3 (105990397): cyclic AMP-responsive element-binding protein 3-like protein 3 [K09048]
Creb3 (105993372): cyclic AMP-responsive element-binding protein 3 isoform X1 [K09048]
Creb3l1 (105996036): cyclic AMP-responsive element-binding protein 3-like protein 1 [K09048]
Atf6b (105999821): cyclic AMP-dependent transcription factor ATF-6 beta [K09049]
Cdk5r1 (105985857): cyclin-dependent kinase 5 activator 1 [K11716]
Dlg4 (105983292): discs large protein 4 [K11828]
Rgs9 (106003204): regulator of G-protein signaling 9 [K13765]
Ppp1r1b (106003011): protein phosphatase 1 regulatory subunit 1B [K15494]
Gpsm1 (105995666): G-protein signaling modulator 1 [K15839]
Pdyn (105981627): proenkephalin B (prodynorphin) [K15840]

Name of this pathway: Cocaine addiction - Dipodomys ordii (Ord's kangaroo rat)
KEGG pathway dord05030
Class: Human Diseases > Substance dependence
